Organism: Gossypium hirsutum
Source: MapMan bin assignment (PLAZA 5.0)

Genes assigned to this bin (2):
- Gohir.A05G408400
- Gohir.D04G007100

MapMan bin: Carbohydrate metabolism > starch metabolism > biosynthesis > ISA1-ISA2 isoamylase-type starch debranching complex > component ISA1
Identifier: 3.2.2.6.1
Parent bin: Carbohydrate metabolism > starch metabolism > biosynthesis > ISA1-ISA2 isoamylase-type starch debranching complex
